Organism: Tarenaya hassleriana
Source: MapMan bin assignment (PLAZA 5.0)

Genes assigned to this bin (1):
- THA.LOC104812517

MapMan bin: Cell cycle organisation > cell cycle control > regulation > regulatory helicase (RTEL)
Identifier: 13.1.2.6
Parent bin: Cell cycle organisation > cell cycle control > regulation
